DNA replication in Hymenobacter roseosalivarius DSM 11622

Class: Genetic information processing. Proteins placed by automatic annotation (unreviewed entries).

Member: ribonucleoside-diphosphate reductase (EC 1.17.4.1). Genes: SAMN00120144_0848 (A0A1W1UTH7), SAMN00120144_0849 (A0A1W1UTL1)
  a 2'-deoxyribonucleoside 5'-diphosphate + [thioredoxin]-disulfide + H2O = a ribonucleoside 5'-diphosphate + [thioredoxin]-dithiol [RHEA:23252]
